UDP-alpha-D-glucuronate biosynthesis in Sutcliffiella cohnii

Class: Nucleotide-sugar biosynthesis. Proteins placed by automatic annotation (unreviewed entries).

Sub-pathway: UDP-alpha-D-glucuronate from UDP-alpha-D-glucose
Step 1 of 1: UDP-glucose 6-dehydrogenase (EC 1.1.1.22). Genes: BC6307_04810 (A0A223KMB8), BC6307_20185 (A0A223KVJ0)
  UDP-alpha-D-glucose + 2 NAD(+) + H2O = UDP-alpha-D-glucuronate + 2 NADH + 3 H(+) [RHEA:23596]
